EMBL GEMs Derxia gummosa DSM 723: Valine, leucine, and isoleucine metabolism
Organism: Derxia gummosa DSM 723
18 reactions and 14 genes.
The model file names no subsystems; reactions are grouped by the subsystem or pathway that their identifiers have in BiGG, VMH, KEGG or MetaCyc, so a group may be only a fragment of its pathway.

1. 3-hydroxyisobutyryl-CoA hydrolase (3HBCOAHL), EC 3.1.2.4
   H2O + (S)-3-Hydroxyisobutyryl-CoA → Coenzyme A + H+ + 3-Hydroxy-2-methylpropanoate  (cytosol)
   Genes: WP_028311808.1

2. 3-hydroxyisobutyrate dehydrogenase (HIBDkt), EC 1.1.1.35
   Nicotinamide adenine dinucleotide + 3-Hydroxy-2-methylpropanoate → H+ + Nicotinamide adenine dinucleotide - reduced + (S)-Methylmalonate semialdehyde  (cytosol)
   Genes: WP_028312900.1

3. Acetolactate synthase (ACLS), EC 2.2.1.6
   H+ + 2 Pyruvate → (S)-2-Acetolactate + CO2  (cytosol)
   Genes: WP_028310356.1 and WP_051377961.1

4. Ketol-acid reductoisomerase (2,3-dihydroxy-3-methylbutanoate) (KARA1), EC 1.1.1.86
   (R)-2,3-Dihydroxy-3-methylbutanoate + Nicotinamide adenine dinucleotide phosphate ⇌ (S)-2-Acetolactate + H+ + Nicotinamide adenine dinucleotide phosphate - reduced  (cytosol)
   Genes: WP_028310355.1

5. Acyl CoA dehydrogenase  isobutyryl CoA (ACOADH2), EC 1.3.99.2
   O2 + 2 Isobutyryl-CoA → 2 H2O + 2 2-Methylprop-2-enoyl-CoA  (cytosol)
   Genes: WP_084544984.1

6. Dihydroxy-acid dehydratase (2,3-dihydroxy-3-methylbutanoate) (DHAD1), EC 4.2.1.9
   (R)-2,3-Dihydroxy-3-methylbutanoate → 3-Methyl-2-oxobutanoate + H2O  (cytosol)
   Genes: WP_028312025.1

7. 2-isopropylmalate synthase (IPPS), EC 2.3.3.13
   3-Methyl-2-oxobutanoate + Acetyl-CoA + H2O → 3-Carboxy-3-hydroxy-4-methylpentanoate + Coenzyme A + H+  (cytosol)
   Genes: WP_028310349.1 or WP_028311681.1

8. 2-isopropylmalate hydratase (IPPMIb), EC 4.2.1.33
   2-Isopropylmaleate + H2O ⇌ 3-Carboxy-3-hydroxy-4-methylpentanoate  (cytosol)
   Genes: WP_028312664.1 or (WP_028312663.1 and WP_028312664.1)

9. Valine transaminase (VALTA), EC 2.6.1.6
   2-Oxoglutarate + L-Valine ⇌ 3-Methyl-2-oxobutanoate + L-Glutamate  (cytosol)
   Genes: WP_028310814.1

10. Isoleucine transaminase (ILETA), EC 2.6.1.42
   2-Oxoglutarate + L-Isoleucine ⇌ (S)-3-Methyl-2-oxopentanoate + L-Glutamate  (cytosol)
   Genes: WP_028310814.1

11. Leucine transaminase (irreversible) (LEUTAi), EC 2.6.1.67
   4-Methyl-2-oxopentanoate + L-Glutamate → 2-Oxoglutarate + L-Leucine  (cytosol)
   Genes: WP_028310814.1

12. 3-isopropylmalate dehydrogenase (IPMD), EC 1.1.1.85
   3-Carboxy-2-hydroxy-4-methylpentanoate + Nicotinamide adenine dinucleotide → 3-Carboxy-4-methyl-2-oxopentanoate + H+ + Nicotinamide adenine dinucleotide - reduced  (cytosol)
   Genes: WP_028312662.1

13. 2-Oxo-4-methyl-3-carboxypentanoate decarboxylation (OMCDC), EC 1.1.1.85
   3-Carboxy-4-methyl-2-oxopentanoate + H+ → 4-Methyl-2-oxopentanoate + CO2  (cytosol)
   Genes: none (spontaneous)

14. 3-isopropylmalate dehydratase (IPPMIa), EC 4.2.1.33
   3-Carboxy-2-hydroxy-4-methylpentanoate ⇌ 2-Isopropylmaleate + H2O  (cytosol)
   Genes: WP_028312664.1 or (WP_028312663.1 and WP_028312664.1)

15. L-threonine deaminase (THRD_L), EC 4.3.1.19
   L-Threonine → 2-Oxobutanoate + Ammonium  (cytosol)
   Genes: WP_028310639.1

16. 2-aceto-2-hydroxybutanoate synthase (ACHBS), EC 2.2.1.6
   2-Oxobutanoate + H+ + Pyruvate → (S)-2-Aceto-2-hydroxybutanoate + CO2  (cytosol)
   Genes: WP_028310356.1 and WP_051377961.1

17. Ketol-acid reductoisomerase (2-Acetolactate) (KARA2), EC 1.1.1.86
   (S)-2-Aceto-2-hydroxybutanoate + H+ + Nicotinamide adenine dinucleotide phosphate - reduced ⇌ (R)-2,3-Dihydroxy-3-methylpentanoate + Nicotinamide adenine dinucleotide phosphate  (cytosol)
   Genes: WP_028310355.1

18. Dihydroxy-acid dehydratase (2,3-dihydroxy-3-methylpentanoate) (DHAD2), EC 4.2.1.9
   (R)-2,3-Dihydroxy-3-methylpentanoate → (S)-3-Methyl-2-oxopentanoate + H2O  (cytosol)
   Genes: WP_028312025.1